# Chorismate Biosynthesis (SMP0644743)

Organism: Roseburia inulinivorans DSM 16841
Category: Metabolite Pathway / Metabolic
Propagated by homology from SMP0000836

## Description
Chorismate is an intermediate in tyrosine, phenylalanine and tryptophan synthesis and a precursor for folic acid, ubiquinone, enterochelin and menaquinone. Three enzymes catalyze the first step in chorismate biosynthesis. Synthesis may be reduced by feedback inhibition of tyrosine, phenylalanine and tryptophan to the enzymes. The biosynthesis of chorismate starts with D-Erythrose-4-phosphate getting transformed into 3-deoxy-D-arabino-heptulosonate-7-phosphate through a phospho-2-dehydro-3-deoxyheptonate aldolase. This is followed by a 3-dehydroquinate synthase converting the 3-deoxy-D-arabino-heptulosonate-7-phosphate into a 3-dehydroquinate which in turn is conveted to 3-dehydroshikimate through a 3-dehydroquinate dehydratase. At this point 3-dehydroshikimate can be turned into Shikimic acid through 2 different reactions involving Quinate/shikimate dehydrogenase and shikimate dehydrogenase 2. Shikimic acid is phosphorylated by Shikimate kinase 2 into shikimate 3-phosphate. Shikimate 3- phophate and a phosphoenolpyruvic acid are then joined through a 3-phosphoshikimate 1-carboxyvinyltransferase to produce a 5-enoylpyruvyl-shikimate 3-phosphate while releasing a phosphate. This in turn produces our final product Chorismate through a chorismate synthase.

## Reactions among these elements
1. 3-deoxy-D-arabino-heptulosonate-7-phosphate => Phosphate + 3-Dehydroquinate; enzyme: 3-dehydroquinate synthase
2. 3-Dehydroquinate => Water + 3-dehydroshikimate; enzyme:  3-dehydroquinate dehydratase
3. 5-enolpyruvyl-shikimate 3-phosphate => Phosphate + Chorismate; enzyme: chorismate synthase

## Compounds and other labels in the diagram
3-Dehydroquinate; 3-dehydroshikimate; 3-deoxy-D-arabino-heptulosonate-7-phosphate; 5-enolpyruvyl-shikimate 3-phosphate; Chorismate; D-Erythrose 4-phosphate; NADP; NADPH; Phosphate; Phosphoenolpyruvic acid; Quinate; shikimate 3-phosphate; Shikimic acid